Pathway: RNA polymerase - Vreelandella neptunia ATCC BAA-805
KEGG pathway hnp03020
Organism: Vreelandella neptunia ATCC BAA-805 (Prokaryotes > Bacteria > other Gammaproteobacteria > Vreelandella)
Genes are placed on KEGG's reference pathway by orthology. The organism may not use every step.
Class: Genetic Information Processing > Transcription

Genes:
- rpoB (SR894_00550): DNA-directed RNA polymerase subunit beta [K03043; EC 2.7.7.6]
- rpoC (SR894_00555): DNA-directed RNA polymerase subunit beta' [K03046; EC 2.7.7.6]
- rpoA (SR894_00710): DNA-directed RNA polymerase subunit alpha [K03040; EC 2.7.7.6]
- rpoZ (SR894_22155): DNA-directed RNA polymerase subunit omega [K03060; EC 2.7.7.6]
